SIX6
Organism: Homo sapiens
Evidence: text mining, prediction, high-throughput screens or automatic expansion of pathway diagrams; not curated as such by hand
Identifier: O95475
Protein name: Homeobox protein SIX6

Text-mined or predicted regulation:
PAX6 (Paired box protein Pax-6) induces transcription of SIX6 [GEREDB; PMID 10781940, 19146846]
LHX2 (LIM/homeobox protein Lhx2) induces transcription of SIX6 [GEREDB; PMID 19146846]
Transcription factors without a cited paper, each regulates transcription of SIX6: CTBP2, SUZ12 [ENCODE-proximal]; CTCF, MITF, RUNX1 [PAZAR, DoRothEA confidence D]; PCGF2 [ReMap, DoRothEA confidence D]